Pathway: Glutathione metabolism - Fidelibacter multiformis
KEGG pathway fml00480
Organism: Fidelibacter multiformis (Prokaryotes > Bacteria > Fidelibacterota > Fidelibacter)
Derived from the reference map by orthology, which does not show that the pathway is active here.
Only part of this genome's gene assignments is listed here.
Class: Metabolism > Metabolism of other amino acids

Reactions
  Cys-Gly => Glycine + L-Cysteine. Cys-Gly + H2O <=> L-Cysteine + Glycine (R00899, EC 3.4.13.-). Catalysed by dipeptidase D: FMIA91_11920.
  R-S-Cysteinylglycine => S-Substituted L-cysteine + Glycine. R-S-Cysteinylglycine + H2O <=> S-Substituted L-cysteine + Glycine (R04951, EC 3.4.13.-). Catalysed by dipeptidase D: FMIA91_11920.
